Lipoprotein biosynthesis (signal peptide cleavage) in Aromatoleum tolulyticum

Class: Protein modification. Proteins placed by automatic annotation (unreviewed entries).

Other members. Genes: lspA (SAMN05421829_10875, A0A1N6WU85)
